A KEGG organism pathway
Organism: Sporosarcina ureae (Prokaryotes > Bacteria > Bacilli > Sporosarcina)
Derived from the reference map by orthology, which does not show that the pathway is active here.
Only part of this genome's gene assignments is listed here.

Reactions:
  D-Ornithine <=> 5-Amino-2-oxopentanoic acid. D-Ornithine + 2-Oxo acid <=> 5-Amino-2-oxopentanoic acid + D-Amino acid (R02459, EC 2.6.1.21). Catalysed by D-alanine transaminase: SporoP32a_03170.
  D-Arginine <=> 5-Guanidino-2-oxopentanoate. D-Arginine + 2-Oxo acid <=> 5-Guanidino-2-oxopentanoate + D-Amino acid (R02924, EC 2.6.1.21). Catalysed by D-alanine transaminase: SporoP32a_03170.
  D-Alanine <=> Pyruvate. D-Alanine + 2-Oxoglutarate <=> Pyruvate + D-Glutamate (R01148, EC 2.6.1.21). Catalysed by D-alanine transaminase: SporoP32a_03170.
  D-Alanine => D-Alanyl-D-alanine. ATP + 2 D-Alanine <=> ADP + Orthophosphate + D-Alanyl-D-alanine (R01150, EC 6.3.2.4). Catalysed by D-alanine-D-alanine ligase: ddl (SporoP32a_07605).
  D-Alanine <=> Pyruvate. D-Amino acid + Pyruvate <=> 2-Oxo acid + D-Alanine (R01344, EC 2.6.1.21). Catalysed by D-alanine transaminase: SporoP32a_03170.
  D-Glutamine => D-Glutamate. D-Glutamine + H2O <=> D-Glutamate + Ammonia (R01579, EC 3.5.1.2). Catalysed by phosphoribosylformylglycinamidine synthase subunit PurQ / glutaminase: SporoP32a_06435.
  D-Glutamate => UDP-N-acetylmuramoyl-L-alanyl-D-glutamate. ATP + UDP-N-acetylmuramoyl-L-alanine + D-Glutamate <=> ADP + Orthophosphate + UDP-N-acetylmuramoyl-L-alanyl-D-glutamate (R02783, EC 6.3.2.9). Catalysed by UDP-N-acetylmuramoylalanine--D-glutamate ligase: murD (SporoP32a_14475).
  D-Phenylalanine <=> Phenylpyruvate. D-Phenylalanine + 2-Oxoglutarate <=> Phenylpyruvate + D-Glutamate (R01582, EC 2.6.1.21). Catalysed by D-alanine transaminase: SporoP32a_03170.
  D-Lysine => 6-Amino-2-oxohexanoate. D-Lysine + 2-Oxo acid <=> 6-Amino-2-oxohexanoate + D-Amino acid (R02851, EC 2.6.1.21). Catalysed by D-alanine transaminase: SporoP32a_03170.

This pathway is D-Amino acid metabolism - Sporosarcina ureae.
KEGG pathway sure00470
Class: Metabolism > Metabolism of other amino acids
